Organism: Glaciihabitans tibetensis. Proteins placed by automatic annotation (unreviewed entries).

Sub-pathway: D-glyceraldehyde 3-phosphate and beta-D-fructose 6-phosphate from D-ribose 5-phosphate and D-xylulose 5-phosphate (non-oxidative stage)
Step 2 of 3: transaldolase (EC 2.2.1.2). Genes: tal (B0I08_101574, A0A2T0VJP9)
  D-sedoheptulose 7-phosphate + D-glyceraldehyde 3-phosphate = D-erythrose 4-phosphate + beta-D-fructose 6-phosphate [RHEA:17053]

Sub-pathway: D-ribulose 5-phosphate from D-glucose 6-phosphate (oxidative stage)
Step 1 of 3: glucose-6-phosphate dehydrogenase (NADP(+)) (EC 1.1.1.49); glucose-6-phosphate dehydrogenase [NAD(P)(+)] (EC 1.1.1.363). Genes: zwf (B0I08_101572, A0A2T0VJN1)
  D-glucose 6-phosphate + NADP(+) = 6-phospho-D-glucono-1,5-lactone + NADPH + H(+) [RHEA:15841]
Step 2 of 3: 6-phosphogluconolactonase (EC 3.1.1.31). Genes: pgl (B0I08_101570, A0A2T0VJQ6)
  6-phospho-D-glucono-1,5-lactone + H2O = 6-phospho-D-gluconate + H(+) [RHEA:12556]
Step 3 of 3: phosphogluconate dehydrogenase (NADP(+)-dependent, decarboxylating) (EC 1.1.1.44). Genes: B0I08_11171 (A0A2T0V4F1)
  6-phospho-D-gluconate + NADP(+) = D-ribulose 5-phosphate + CO2 + NADPH [RHEA:10116]

Pathway: pentose phosphate pathway (carbohydrate degradation) in Glaciihabitans tibetensis.
